One subsystem of Path2Models BMID000000140799, a genome-scale metabolic model of Arabidopsis thaliana: 23 reactions and 81 genes.
The model assigns no subsystems; reactions are grouped by the KEGG pathway of their KEGG reaction, so a group may be only a fragment of its pathway. Arrows are two-way because the pipeline did not curate directions.

reaction | equation | compartment | EC | gene rule | PMID
D-fructose-1,6-bisphosphate D-glyceraldehyde-3-phosphate-lyase (glycerone-phosphate-forming) | D-fructofuranose 1,6-bisphosphate(4-) <-> D-glyceraldehyde 3-phosphate + glycerone phosphate | intracellular | 4.1.2.13 | PDE345 [AT2G01140] or FBA1 [AT2G21330] or FBA6 [AT2G36460] or FBA8 [AT3G52930] or FBA7 [AT4G26520] or FBA5 [AT4G26530] or FBA2 [AT4G38970] or FBA4 [AT5G03690] | -
D-glyceraldehyde-3-phosphate:NAD+ oxidoreductase (phosphorylating) | H(+) + NADH(2-) + 3-phosphonato-D-glyceroyl phosphate(4-) <-> D-glyceraldehyde 3-phosphate + NAD(+) + phosphate | intracellular | 1.2.1.12, 1.2.1.13, 1.2.1.59 | GAPC2 [AT1G13440] or GAPCP-2 [AT1G16300] or GAPCP-1 [AT1G79530] or GAPC1 [AT3G04120] or GAPA-2 [AT1G12900] or GAPB [AT1G42970] or GAPA [AT3G26650] | -
D-glyceraldehyde-3-phosphate aldose-ketose-isomerase | glycerone phosphate <-> D-glyceraldehyde 3-phosphate | intracellular | 5.3.1.1 | TIM [AT2G21170] or TPI [AT3G55440] | -
Sedoheptulose-7-phosphate:D-glyceraldehyde-3-phosphate glycolaldehyde transferase | sedoheptulose 7-phosphate(2-) + D-glyceraldehyde 3-phosphate <-> D-xylulose 5-phosphate(2-) + D-ribose 5-phosphate | intracellular | 2.2.1.1 | AT2G45290 or AT3G60750 | -
D-ribose-5-phosphate aldose-ketose-isomerase | D-ribulose 5-phosphate(2-) <-> D-ribose 5-phosphate | intracellular | 5.3.1.20, 5.3.1.6 | RSW10 [AT1G71100] or RPI2 [AT2G01290] or EMB3119 [AT3G04790] or AT5G44520 | -
D-Ribulose-5-phosphate 3-epimerase | D-xylulose 5-phosphate(2-) <-> D-ribulose 5-phosphate(2-) | intracellular | 5.1.3.1 | AT1G63290 or AT3G01850 or RPE [AT5G61410] | -
ATP:D-ribulose-5-phosphate 1-phosphotransferase | H(+) + D-ribulose 1,5-bisphosphate(4-) + ADP <-> D-ribulose 5-phosphate(2-) + ATP | intracellular | 2.7.1.19 | PRK [AT1G32060] | -
D-Fructose 6-phosphate:D-glyceraldehyde-3-phosphate glycolaldehyde transferase | D-xylulose 5-phosphate(2-) + D-erythrose 4-phosphate(2-) <-> D-glyceraldehyde 3-phosphate + beta-D-fructofuranose 6-phosphate(2-) | intracellular | 2.2.1.1 | AT2G45290 or AT3G60750 | -
D-glyceraldehyde-3-phosphate:NADP+ oxidoreductase (phosphorylating) | H(+) + 3-phosphonato-D-glyceroyl phosphate(4-) + NADPH <-> NADP(+) + D-glyceraldehyde 3-phosphate + phosphate | intracellular | 1.2.1.13, 1.2.1.59 | GAPA-2 [AT1G12900] or GAPB [AT1G42970] or GAPA [AT3G26650] or GAPC2 [AT1G13440] or GAPCP-2 [AT1G16300] or GAPCP-1 [AT1G79530] or GAPC1 [AT3G04120] | -
(S)-Malate:NADP+ oxidoreductase(oxaloacetate-decarboxylating) | CO(2) + pyruvate + NADPH <-> NADP(+) + (S)-malate | intracellular | 1.1.1.38, 1.1.1.39, 1.1.1.40, 4.1.1.3 | NADP-ME4 [AT1G79750] or NADP-ME1 [AT2G19900] or NADP-ME2 [AT5G11670] or NADP-ME3 [AT5G25880] or NAD-ME1 [AT2G13560] or NAD-ME2 [AT4G00570] | -
(S)-malate:NAD+ oxidoreductase | H(+) + NADH(2-) + oxaloacetate <-> NAD(+) + (S)-malate | intracellular | 1.1.1.299, 1.1.1.37, 1.1.1.38 | c-NAD-MDH1 [AT1G04410] or mMDH1 [AT1G53240] or PMDH1 [AT2G22780] or mMDH2 [AT3G15020] or MDH [AT3G47520] or PMDH2 [AT5G09660] or c-NAD-MDH2 [AT5G43330] or c-NAD-MDH3 [AT5G56720] | -
(S)-malate:NAD+ oxidoreductase (decarboxylating) | NAD(+) + (S)-malate <-> NADH(2-) + CO(2) + pyruvate | intracellular | 1.1.1.38, 1.1.1.39, 1.1.1.40, 4.1.1.3 | NAD-ME1 [AT2G13560] or NAD-ME2 [AT4G00570] or NADP-ME4 [AT1G79750] or NADP-ME1 [AT2G19900] or NADP-ME2 [AT5G11670] or NADP-ME3 [AT5G25880] | -
ATP:oxaloacetate carboxy-lyase (transphosphorylating;phosphoenolpyruvate-forming) | CO(2) + ADP + phosphoenolpyruvate <-> ATP + oxaloacetate | intracellular | 4.1.1.49 | PCK1 [AT4G37870] or PCK2 [AT5G65690] or PPC1 [AT1G53310] or PPC4 [AT1G68750] or PPC2 [AT2G42600] or PPC3 [AT3G14940] | -
L-Aspartate:2-oxoglutarate aminotransferase | oxaloacetate + L-glutamate <-> 2-oxoglutarate + L-aspartate(1-) | intracellular | 2.6.1.1 | ASP4 [AT1G62800] or ASP1 [AT2G30970] or ASP5 [AT4G31990] or ASP3 [AT5G11520] or ASP2 [AT5G19550] or AlaAT1 [AT1G17290] or GGT1 [AT1G23310] or AOAT2 [AT1G70580] or ALAAT2 [AT1G72330] | -
L-Alanine:2-oxoglutarate aminotransferase | pyruvate + L-glutamate <-> 2-oxoglutarate + L-alanine zwitterion | intracellular | 2.6.1.2 | AlaAT1 [AT1G17290] or GGT1 [AT1G23310] or AOAT2 [AT1G70580] or ALAAT2 [AT1G72330] or AGT [AT2G13360] or AGT3 [AT2G38400] or PYD4 [AT3G08860] or AGT2 [AT4G39660] or ASP4 [AT1G62800] or ASP1 [AT2G30970] or ASP5 [AT4G31990] or ASP3 [AT5G11520] or ASP2 [AT5G19550] | -
phosphate:oxaloacetate carboxy-lyase (adding phosphate;phosphoenolpyruvate-forming) | H(+) + oxaloacetate + phosphate <-> CO(2) + H2O + phosphoenolpyruvate | intracellular | 4.1.1.31 | PPC1 [AT1G53310] or PPC4 [AT1G68750] or PPC2 [AT2G42600] or PPC3 [AT3G14940] or PCK1 [AT4G37870] or PCK2 [AT5G65690] | -
3-phospho-D-glycerate carboxy-lyase (dimerizing; D-ribulose-1,5-bisphosphate-forming) | 2 H(+) + 2 3-phospho-D-glycerate <-> D-ribulose 1,5-bisphosphate(4-) + CO(2) + H2O | intracellular | 4.1.1.39 | RBCS1A [AT1G67090] or RBCS3B [AT5G38410] or RBCS2B [AT5G38420] or RBCS1B [AT5G38430] or rbcL [ArthCp030] | -
ATP:pyruvate,phosphate phosphotransferase | pyruvate + ATP + phosphate <-> H(+) + diphosphate(3-) + AMP + phosphoenolpyruvate | intracellular | 2.7.9.1 | PPDK [AT4G15530] | -
(S)-malate:NADP+ oxidoreductase | H(+) + oxaloacetate + NADPH <-> NADP(+) + (S)-malate | intracellular | 1.1.1.299, 1.1.1.82 | AT5G58330 | -
D-Fructose-1,6-bisphosphate 1-phosphohydrolase | H2O + D-fructofuranose 1,6-bisphosphate(4-) <-> beta-D-fructofuranose 6-phosphate(2-) + phosphate | intracellular | 3.1.3.11 | FBP [AT1G43670] or HCEF1 [AT3G54050] or AT5G64380 or PFK5 [AT2G22480] or PFK3 [AT4G26270] or PFK1 [AT4G29220] or PFK6 [AT4G32840] or PFK2 [AT5G47810] or PFK7 [AT5G56630] or PFK4 [AT5G61580] | -
Sedoheptulose 1,7-bisphosphate D-glyceraldehyde-3-phosphate-lyase | D-erythrose 4-phosphate(2-) + glycerone phosphate <-> sedoheptulose 1,7-bisphosphate(4-) | intracellular | 4.1.2.-, 4.1.2.13 | PDE345 [AT2G01140] or FBA1 [AT2G21330] or FBA6 [AT2G36460] or FBA8 [AT3G52930] or FBA7 [AT4G26520] or FBA5 [AT4G26530] or FBA2 [AT4G38970] or FBA4 [AT5G03690] | -
Sedoheptulose 1,7-bisphosphate 1-phosphohydrolase | sedoheptulose 7-phosphate(2-) + phosphate <-> sedoheptulose 1,7-bisphosphate(4-) + H2O | intracellular | 3.1.3.11, 3.1.3.37 | SBPASE [AT3G55800] | -
ATP:3-phospho-D-glycerate 1-phosphotransferase | 3-phosphonato-D-glyceroyl phosphate(4-) + ADP <-> 3-phospho-D-glycerate + ATP | intracellular | 2.7.2.3 | AT1G56190 or PGK [AT1G79550] or PGK1 [AT3G12780] | -

Subsystem: Carbon fixation in photosynthetic organisms